One subsystem of KBase model GCF_000020565.1, a genome-scale metabolic model of Candidatus Amoebophilus asiaticus 5a2: 11 reactions and 5 genes.
The model file names no subsystems; reactions are grouped by the subsystem or pathway that their identifiers have in BiGG, VMH, KEGG or MetaCyc, so a group may be only a fragment of its pathway.

reaction | equation | compartment | EC | gene rule | PMID
N-Carbamoyl-L-aspartate amidohydrolase | CO2 + NH3 + L-Aspartate => H2O + 2 H+ + N-Carbamoyl-L-aspartate | cytosol | 3.5.1.7 | - | -
Succinate-semialdehyde:NAD+ oxidoreductase | NADH + Succinate + 2 H+ => H2O + NAD + 4-Oxobutanoate | cytosol | 1.2.1.16, 1.2.1.24 | - | -
L-Aspartate ammonia-lyase | L-Aspartate => NH3 + Fumarate | cytosol | 3.5.1.38, 4.3.1.1 | - | -
L-Citrulline:L-aspartate ligase (AMP-forming) | ATP + L-Aspartate + Citrulline => PPi + AMP + 2 H+ + L-Argininosuccinate | cytosol | 6.3.4.5 | - | -
2-(Nomega-L-arginino)succinate arginine-lyase (fumarate-forming) | L-Argininosuccinate => L-Arginine + Fumarate | cytosol | 4.3.2.1 | - | -
L-aspartate:L-glutamine amido-ligase (AMP-forming) | H2O + ATP + L-Aspartate + L-Glutamine => PPi + AMP + L-Glutamate + 2 H+ + L-Asparagine | cytosol | 6.3.5.4 | AASI_RS04615 | -
L-glutamine:D-fructose-6-phosphate isomerase (deaminating) | L-Glutamine + D-fructose-6-phosphate <=> L-Glutamate + D-Glucosamine phosphate | cytosol | 2.6.1.16 | AASI_RS07350 | -
L-Glutamate:NAD+ oxidoreductase (deaminating) | H2O + NAD + L-Glutamate <=> NADH + NH3 + 2-Oxoglutarate + H+ | cytosol | 1.4.1.2, 1.4.1.3, 1.4.1.4 | AASI_RS04070 | -
L-Glutamate:NADP+ oxidoreductase (deaminating) | H2O + NADP + L-Glutamate <=> NADPH + NH3 + 2-Oxoglutarate + H+ | cytosol | 1.4.1.3, 1.4.1.4 | AASI_RS04070 and AASI_RS00560 | -
L-Aspartate:2-oxoglutarate aminotransferase | 2-Oxoglutarate + L-Aspartate <=> L-Glutamate + Oxaloacetate | cytosol | 2.6.1.1 | AASI_RS07315 | -
L-Glutamate:ammonia ligase (ADP-forming) | ATP + NH3 + L-Glutamate => ADP + Phosphate + L-Glutamine + H+ | cytosol | 6.3.1.2 | - | -

Subsystem: Alanine, aspartate and glutamate metabolism